A KEGG organism pathway
Organism: Methylomarinovum caldicuralii (Prokaryotes > Bacteria > other Gammaproteobacteria > Methylomarinovum)
Genes are placed on KEGG's reference pathway by orthology. The organism may not use every step.

Reactions:
* Acetyl-CoA <=> Acetoacetyl-CoA. 2 Acetyl-CoA <=> CoA + Acetoacetyl-CoA (R00238, EC 2.3.1.9). Catalysed by acetyl-CoA C-acetyltransferase: MIT9_P2365.
* Succinate <=> Fumarate. Quinone + Succinate <=> Hydroquinone + Fumarate (R02164, EC 1.3.5.1). Catalysed by succinate dehydrogenase flavoprotein subunit: MIT9_P0894; succinate dehydrogenase iron-sulfur subunit: MIT9_P0895; succinate dehydrogenase cytochrome b subunit: MIT9_P0892; succinate dehydrogenase membrane anchor subunit: MIT9_P0893.
* Pyruvate => (S)-2-Acetolactate. (S)-2-Acetolactate + CO2 <=> 2 Pyruvate (R00226, EC 2.2.1.6). Catalysed by acetolactate synthase I/II/III large subunit: MIT9_P0563; acetolactate synthase I/III small subunit: MIT9_P0562.
* Crotonoyl-CoA <=> (S)-3-Hydroxybutanoyl-CoA. (S)-3-Hydroxybutanoyl-CoA <=> Crotonoyl-CoA + H2O (R03026, EC 4.2.1.17). Catalysed by 3-hydroxyacyl-CoA dehydrogenase / enoyl-CoA hydratase / 3-hydroxybutyryl-CoA epimerase: MIT9_P2362.
* (S)-3-Hydroxybutanoyl-CoA <=> Acetoacetyl-CoA. (S)-3-Hydroxybutanoyl-CoA + NAD+ <=> Acetoacetyl-CoA + NADH + H+ (R01975, EC 1.1.1.35). Catalysed by 3-hydroxyacyl-CoA dehydrogenase / enoyl-CoA hydratase / 3-hydroxybutyryl-CoA epimerase: MIT9_P2362.
* (S)-3-Hydroxybutanoyl-CoA <=> (R)-3-Hydroxybutanoyl-CoA (R03276, EC 5.1.2.3). Catalysed by 3-hydroxyacyl-CoA dehydrogenase / enoyl-CoA hydratase / 3-hydroxybutyryl-CoA epimerase: MIT9_P2362.
* Glutaconyl-1-CoA => Crotonoyl-CoA. Glutaconyl-1-CoA <=> Crotonoyl-CoA + CO2 (R03028, EC 1.3.8.6, 7.2.4.5). Catalysed by carboxybiotin decarboxylase: MIT9_P1607.

This pathway is Butanoate metabolism - Methylomarinovum caldicuralii.
KEGG pathway mcau00650
Class: Metabolism > Carbohydrate metabolism
